# Valine, leucine and isoleucine biosynthesis - Paracidovorax citrulli
KEGG pathway aav00290
Organism: Paracidovorax citrulli (Prokaryotes > Bacteria > Betaproteobacteria > Paracidovorax)
Genes are placed on KEGG's reference pathway by orthology. The organism may not use every step.
Class: Metabolism > Amino acid metabolism

Valine/isoleucine biosynthesis, pyruvate => valine / 2-oxobutanoate => isoleucine (module M00019, complete in this genome):
1) Pyruvate => (S)-2-Acetolactate. (S)-2-Acetolactate + CO2 <=> 2 Pyruvate (R00226, EC 2.2.1.6). Catalysed by acetolactate synthase I/II/III large subunit: Aave_2263, Aave_3112; acetolactate synthase I/III small subunit: Aave_3111.
2) (S)-2-Acetolactate <=> 3-Hydroxy-3-methyl-2-oxobutanoic acid (R05071, EC 1.1.1.86). Catalysed by ketol-acid reductoisomerase: Aave_3110.
3) 3-Hydroxy-3-methyl-2-oxobutanoic acid <=> (R)-2,3-Dihydroxy-3-methylbutanoate. (R)-2,3-Dihydroxy-3-methylbutanoate + NADP+ <=> 3-Hydroxy-3-methyl-2-oxobutanoic acid + NADPH + H+ (R04440, EC 1.1.1.86). Catalysed by ketol-acid reductoisomerase: Aave_3110.
- Alternative to steps 2-3: (S)-2-Acetolactate => (R)-2,3-Dihydroxy-3-methylbutanoate. (R)-2,3-Dihydroxy-3-methylbutanoate + NADP+ <=> (S)-2-Acetolactate + NADPH + H+ (R04439, EC 1.1.1.86). Catalysed by ketol-acid reductoisomerase: Aave_3110.
4) (R)-2,3-Dihydroxy-3-methylbutanoate => 3-Methyl-2-oxobutanoic acid. (R)-2,3-Dihydroxy-3-methylbutanoate <=> 3-Methyl-2-oxobutanoic acid + H2O (R04441, EC 4.2.1.9). Catalysed by dihydroxy-acid dehydratase: Aave_1506.
5) 3-Methyl-2-oxobutanoic acid => L-Valine. L-Valine + 2-Oxoglutarate <=> 3-Methyl-2-oxobutanoic acid + L-Glutamate (R01214, EC 2.6.1.42). Catalysed by branched-chain amino acid aminotransferase: Aave_0264.
6) New starting compound: 2-Oxobutanoate => (S)-2-Aceto-2-hydroxybutanoate. Pyruvate + 2-Oxobutanoate <=> (S)-2-Aceto-2-hydroxybutanoate + CO2 (R08648, EC 2.2.1.6). Catalysed by acetolactate synthase I/II/III large subunit: Aave_2263, Aave_3112; acetolactate synthase I/III small subunit: Aave_3111.
7) (S)-2-Aceto-2-hydroxybutanoate <=> (R)-3-Hydroxy-3-methyl-2-oxopentanoate (R05069, EC 1.1.1.86). Catalysed by ketol-acid reductoisomerase: Aave_3110.
8) (R)-3-Hydroxy-3-methyl-2-oxopentanoate <=> (R)-2,3-Dihydroxy-3-methylpentanoate. (R)-2,3-Dihydroxy-3-methylpentanoate + NADP+ <=> (R)-3-Hydroxy-3-methyl-2-oxopentanoate + NADPH + H+ (R05068, EC 1.1.1.86). Catalysed by ketol-acid reductoisomerase: Aave_3110.
9) (R)-2,3-Dihydroxy-3-methylpentanoate => (S)-3-Methyl-2-oxopentanoic acid. (R)-2,3-Dihydroxy-3-methylpentanoate <=> (S)-3-Methyl-2-oxopentanoic acid + H2O (R05070, EC 4.2.1.9). Catalysed by dihydroxy-acid dehydratase: Aave_1506.
10) (S)-3-Methyl-2-oxopentanoic acid => L-Isoleucine. L-Isoleucine + 2-Oxoglutarate <=> (S)-3-Methyl-2-oxopentanoic acid + L-Glutamate (R02199, EC 2.6.1.42). Catalysed by branched-chain amino acid aminotransferase: Aave_0264.

Leucine biosynthesis, 2-oxoisovalerate => 2-oxoisocaproate (module M00432, complete in this genome):
1) 3-Methyl-2-oxobutanoic acid + Acetyl-CoA => alpha-Isopropylmalate. alpha-Isopropylmalate + CoA <=> Acetyl-CoA + 3-Methyl-2-oxobutanoic acid + H2O (R01213, EC 2.3.3.13). Catalysed by 2-isopropylmalate synthase: Aave_0019, Aave_3108.
2) alpha-Isopropylmalate <=> (2R,3S)-3-Isopropylmalate. alpha-Isopropylmalate <=> 2-Isopropylmaleate + H2O (R03968, EC 4.2.1.33). Catalysed by 3-isopropylmalate/(R)-2-methylmalate dehydratase large subunit: Aave_1223; 3-isopropylmalate/(R)-2-methylmalate dehydratase small subunit: Aave_1222. Then: (2R,3S)-3-Isopropylmalate <=> 2-Isopropylmaleate + H2O (R04001, EC 4.2.1.33). Catalysed by 3-isopropylmalate/(R)-2-methylmalate dehydratase large subunit: Aave_1223; 3-isopropylmalate/(R)-2-methylmalate dehydratase small subunit: Aave_1222.
3) (2R,3S)-3-Isopropylmalate => 4-Methyl-2-oxopentanoate. (2R,3S)-3-Isopropylmalate + NAD+ <=> (2S)-2-Isopropyl-3-oxosuccinate + NADH + H+ (R04426, EC 1.1.1.85). Catalysed by 3-isopropylmalate dehydrogenase: Aave_1221. Then: 4-Methyl-2-oxopentanoate + CO2 <=> (2S)-2-Isopropyl-3-oxosuccinate (R01652). Non-enzymatic.

Isoleucine biosynthesis, pyruvate => 2-oxobutanoate (module M00535, partly present):
1) Pyruvate => (R)-2-Methylmalate. Reaction R07399. No gene is listed for this step.
2) (R)-2-Methylmalate => 2-Methylmaleate. (R)-2-Methylmalate <=> 2-Methylmaleate + H2O (R03896, EC 4.2.1.35). Catalysed by 3-isopropylmalate/(R)-2-methylmalate dehydratase large subunit: Aave_1223; 3-isopropylmalate/(R)-2-methylmalate dehydratase small subunit: Aave_1222.
3) 2-Methylmaleate => D-erythro-3-Methylmalate. 2-Methylmaleate + H2O <=> D-erythro-3-Methylmalate (R03898, EC 4.2.1.35). Catalysed by 3-isopropylmalate/(R)-2-methylmalate dehydratase large subunit: Aave_1223; 3-isopropylmalate/(R)-2-methylmalate dehydratase small subunit: Aave_1222.
4) D-erythro-3-Methylmalate => 2-Oxobutanoate. 2-Oxobutanoate + CO2 + NADH + H+ <=> D-erythro-3-Methylmalate + NAD+ (R00994, EC 1.1.1.85). Catalysed by 3-isopropylmalate dehydrogenase: Aave_1221.

Further reactions:
- L-Threonine => 2-Oxobutanoate. L-Threonine <=> 2-Oxobutanoate + Ammonia (R00996, EC 4.3.1.19). Catalysed by threonine dehydratase: Aave_0142, Aave_0929, Aave_3768, Aave_4441.
- 3-Methyl-2-oxobutanoic acid <=> L-Valine. L-Valine + Pyruvate <=> 3-Methyl-2-oxobutanoic acid + L-Alanine (R01215, EC 2.6.1.66). Catalysed by alanine-synthesizing transaminase: Aave_1237.
- L-Leucine <=> 4-Methyl-2-oxopentanoate. L-Leucine + 2-Oxoglutarate <=> 4-Methyl-2-oxopentanoate + L-Glutamate (R01090, EC 2.6.1.42). Catalysed by branched-chain amino acid aminotransferase: Aave_0264.

Compounds on the reference map, across all species:
Pyruvate; Acetyl-CoA; 2-Oxobutanoate; L-Leucine; 3-Methyl-2-oxobutanoic acid; L-Valine; L-Threonine; 4-Methyl-2-oxopentanoate; L-Isoleucine; (S)-3-Methyl-2-oxopentanoic acid; 2-Methylmaleate; alpha-Isopropylmalate; (R)-2-Methylmalate; 2-Isopropylmaleate; 3-Hydroxy-3-methyl-2-oxobutanoic acid; (2S)-2-Isopropyl-3-oxosuccinate; (R)-2,3-Dihydroxy-3-methylbutanoate; (2R,3S)-3-Isopropylmalate; (S)-2-Aceto-2-hydroxybutanoate; (R)-2,3-Dihydroxy-3-methylpentanoate; (S)-2-Acetolactate; D-erythro-3-Methylmalate; (R)-3-Hydroxy-3-methyl-2-oxopentanoate

Modules complete in this genome:
- Valine/isoleucine biosynthesis, pyruvate => valine / 2-oxobutanoate => isoleucine (M00019)
- Isoleucine biosynthesis, threonine => 2-oxobutanoate => isoleucine (M00570)
- Leucine biosynthesis, 2-oxoisovalerate => 2-oxoisocaproate (M00432)

Related pathways:
- Glycine, serine and threonine metabolism; Valine, leucine and isoleucine degradation; Pyruvate metabolism
